# Exopolysaccharide biosynthesis - Klebsiella planticola
KEGG pathway rpln00543
Organism: Klebsiella planticola (Prokaryotes > Bacteria > Enterobacteria > Klebsiella)
The steps and any description are KEGG's general ones. This genome's genes are matched to them by orthology.
Class: Metabolism > Glycan biosynthesis and metabolism

Extracellular polysaccharides or exopolysaccharides (EPS) are diverse macromolecules synthesized by microorganisms and secreted into the surrounding environment. Major parts of biofilms for bacterial communities are formed by exopolysaccharides, such as colonic acid, alginate, Psl polysaccharide, poly-N-acetyl-glucosamine and vibrio polysaccharide. Other examples of EPSs include amylovoran and stewartan in plant-pathogenic bacteria, as well as industrially used xanthan.

Genes:
B1209_08310: undecaprenyl-phosphate glucose phosphotransferase [K03606; EC 2.7.8.31]
B1209_26115: undecaprenyl-phosphate alpha-N-acetylglucosaminyl 1-phosphate transferase [K02851; EC 2.7.8.33, 2.7.8.35]
B1209_26070: lipopolysaccharide N-acetylmannosaminouronosyltransferase [K02852; EC 2.4.1.180]
B1209_26080: 4-alpha-L-fucosyltransferase [K12582; EC 2.4.1.325]
B1209_00735: serine O-acetyltransferase [K00640; EC 2.3.1.30]
